# Glycolysis / Gluconeogenesis - Lottia gigantea (owl limpet)
KEGG pathway lgi00010
Organism: Lottia gigantea (owl limpet) (Eukaryotes > Animals > other Protostomes > Mollusks)
Derived from the reference map by orthology, which does not show that the pathway is active here.
Class: Metabolism > Carbohydrate metabolism

Glycolysis is the process of converting glucose into pyruvate and generating small amounts of ATP (energy) and NADH (reducing power). It is a central pathway that produces important precursor metabolites: six-carbon compounds of glucose-6P and fructose-6P and three-carbon compounds of glycerone-P, glyceraldehyde-3P, glycerate-3P, phosphoenolpyruvate, and pyruvate. Acetyl-CoA, another important precursor metabolite, is produced by oxidative decarboxylation of pyruvate. When the enzyme genes of this pathway are examined in completely sequenced genomes, the reaction steps of three-carbon compounds from glycerone-P to pyruvate form a conserved core module, which is found in almost all organisms and which sometimes contains operon structures in bacterial genomes. Gluconeogenesis is a synthesis pathway of glucose from noncarbohydrate precursors. It is essentially a reversal of glycolysis with minor variations of alternative paths.

## Glycolysis (Embden-Meyerhof pathway), glucose => pyruvate (module M00001, complete in this genome)
1) alpha-D-Glucose => alpha-D-Glucose 6-phosphate. ATP + alpha-D-Glucose <=> ADP + alpha-D-Glucose 6-phosphate (R01786, EC 2.7.1.1). Catalysed by hexokinase: LOTGIDRAFT_124707, LOTGIDRAFT_164838, LOTGIDRAFT_233221. Alternatively: alpha-D-Glucose + ADP <=> alpha-D-Glucose 6-phosphate + AMP (R09085, EC 2.7.1.147). Catalysed by ADP-dependent glucokinase: LOTGIDRAFT_118992, LOTGIDRAFT_126443.
2) alpha-D-Glucose 6-phosphate <=> D-Fructose 6-phosphate (R13199, EC 5.3.1.9). Catalysed by glucose-6-phosphate isomerase: LOTGIDRAFT_217535.
3) D-Fructose 6-phosphate => D-Fructose 1,6-bisphosphate. ATP + D-Fructose 6-phosphate <=> ADP + D-Fructose 1,6-bisphosphate (R00756, EC 2.7.1.11). Catalysed by 6-phosphofructokinase 1: LOTGIDRAFT_235800.
4) D-Fructose 1,6-bisphosphate <=> Glycerone phosphate + D-Glyceraldehyde 3-phosphate (R01068, EC 4.1.2.13). Catalysed by fructose-bisphosphate aldolase, class I: LOTGIDRAFT_217342.
5) Glycerone phosphate <=> D-Glyceraldehyde 3-phosphate. D-Glyceraldehyde 3-phosphate <=> Glycerone phosphate (R01015, EC 5.3.1.1). Catalysed by triosephosphate isomerase (TIM): LOTGIDRAFT_238326.
6) D-Glyceraldehyde 3-phosphate <=> 3-Phospho-D-glyceroyl phosphate. D-Glyceraldehyde 3-phosphate + Orthophosphate + NAD+ <=> 3-Phospho-D-glyceroyl phosphate + NADH + H+ (R01061, EC 1.2.1.12). Catalysed by glyceraldehyde 3-phosphate dehydrogenase (phosphorylating): LOTGIDRAFT_222542.
7) 3-Phospho-D-glyceroyl phosphate <=> 3-Phospho-D-glycerate. ATP + 3-Phospho-D-glycerate <=> ADP + 3-Phospho-D-glyceroyl phosphate (R01512, EC 2.7.2.3). Catalysed by phosphoglycerate kinase: LOTGIDRAFT_212640.
8) 3-Phospho-D-glycerate <=> 2-Phospho-D-glycerate. 2-Phospho-D-glycerate <=> 3-Phospho-D-glycerate (R01518, EC 5.4.2.11). Catalysed by 2,3-bisphosphoglycerate-dependent phosphoglycerate mutase: LOTGIDRAFT_187919.
9) 2-Phospho-D-glycerate <=> Phosphoenolpyruvate. 2-Phospho-D-glycerate <=> Phosphoenolpyruvate + H2O (R00658, EC 4.2.1.11). Catalysed by enolase 1/2/3: LOTGIDRAFT_182683; enolase 4: LOTGIDRAFT_203892.
10) Phosphoenolpyruvate => Pyruvate. ATP + Pyruvate <=> ADP + Phosphoenolpyruvate (R00200, EC 2.7.1.40). Catalysed by pyruvate kinase: LOTGIDRAFT_199626, LOTGIDRAFT_217490.

## Pyruvate oxidation, pyruvate => acetyl-CoA (module M00307, complete in this genome)
1) Pyruvate + Thiamin diphosphate => 2-(alpha-Hydroxyethyl)thiamine diphosphate. Pyruvate + Thiamin diphosphate <=> 2-(alpha-Hydroxyethyl)thiamine diphosphate + CO2 (R00014, EC 1.2.4.1). Catalysed by pyruvate dehydrogenase E1 component subunit alpha: LOTGIDRAFT_201812; pyruvate dehydrogenase E1 component subunit beta: LOTGIDRAFT_226825.
2) 2-(alpha-Hydroxyethyl)thiamine diphosphate + Enzyme N6-(lipoyl)lysine <=> [Dihydrolipoyllysine-residue acetyltransferase] S-acetyldihydrolipoyllysine + Thiamin diphosphate (R03270, EC 1.2.4.1). Catalysed by pyruvate dehydrogenase E1 component subunit alpha: LOTGIDRAFT_201812; pyruvate dehydrogenase E1 component subunit beta: LOTGIDRAFT_226825.
3) [Dihydrolipoyllysine-residue acetyltransferase] S-acetyldihydrolipoyllysine <=> Acetyl-CoA + Enzyme N6-(dihydrolipoyl)lysine. Acetyl-CoA + Enzyme N6-(dihydrolipoyl)lysine <=> CoA + [Dihydrolipoyllysine-residue acetyltransferase] S-acetyldihydrolipoyllysine (R02569, EC 2.3.1.12). Catalysed by pyruvate dehydrogenase E2 component (dihydrolipoyllysine-residue acetyltransferase): LOTGIDRAFT_137484.
Alternative to steps 1-3: Pyruvate => Acetyl-CoA. Pyruvate + CoA + NAD+ <=> Acetyl-CoA + CO2 + NADH + H+ (R00209, EC 1.2.1.104). Catalysed by pyruvate dehydrogenase E1 component subunit alpha: LOTGIDRAFT_201812; pyruvate dehydrogenase E1 component subunit beta: LOTGIDRAFT_226825; dihydrolipoyl dehydrogenase: LOTGIDRAFT_219043; pyruvate dehydrogenase E2 component (dihydrolipoyllysine-residue acetyltransferase): LOTGIDRAFT_137484.
4) Enzyme N6-(dihydrolipoyl)lysine <=> Enzyme N6-(lipoyl)lysine. Enzyme N6-(dihydrolipoyl)lysine + NAD+ <=> Enzyme N6-(lipoyl)lysine + NADH + H+ (R07618, EC 1.8.1.4). Catalysed by dihydrolipoyl dehydrogenase: LOTGIDRAFT_219043.

## Gluconeogenesis, oxaloacetate => fructose-6P (module M00003, partly present)
1) Oxaloacetate => Phosphoenolpyruvate. GTP + Oxaloacetate <=> GDP + Phosphoenolpyruvate + CO2 (R00431, EC 4.1.1.32). Catalysed by phosphoenolpyruvate carboxykinase (GTP): LOTGIDRAFT_178121, LOTGIDRAFT_203707. Alternatively: ITP + Oxaloacetate <=> IDP + Phosphoenolpyruvate + CO2 (R00726, EC 4.1.1.32). Catalysed by phosphoenolpyruvate carboxykinase (GTP): LOTGIDRAFT_178121, LOTGIDRAFT_203707.
2) Phosphoenolpyruvate <=> 2-Phospho-D-glycerate. Reaction R00658 (LOTGIDRAFT_182683, LOTGIDRAFT_203892), as in step 9 of module M00001.
3) 2-Phospho-D-glycerate <=> 3-Phospho-D-glycerate. Reaction R01518 (LOTGIDRAFT_187919), as in step 8 of module M00001.
4) 3-Phospho-D-glycerate <=> 3-Phospho-D-glyceroyl phosphate. Reaction R01512 (LOTGIDRAFT_212640), as in step 7 of module M00001.
5) 3-Phospho-D-glyceroyl phosphate <=> D-Glyceraldehyde 3-phosphate. Reaction R01061 (LOTGIDRAFT_222542), as in step 6 of module M00001.
6) D-Glyceraldehyde 3-phosphate <=> Glycerone phosphate. Reaction R01015 (LOTGIDRAFT_238326), as in step 5 of module M00001.
7) Glycerone phosphate + D-Glyceraldehyde 3-phosphate <=> D-Fructose 1,6-bisphosphate. Reaction R01068 (LOTGIDRAFT_217342), as in step 4 of module M00001.
8) D-Fructose 1,6-bisphosphate => D-Fructose 6-phosphate. Reaction R00762. No gene is listed for this step.

## Further reactions
alpha-D-Glucose <=> beta-D-Glucose (R01602, EC 5.1.3.3). Catalysed by aldose 1-epimerase: LOTGIDRAFT_133246, LOTGIDRAFT_236572.
beta-D-Glucose => beta-D-Glucose 6-phosphate. ATP + beta-D-Glucose <=> ADP + beta-D-Glucose 6-phosphate (R01600, EC 2.7.1.1). Catalysed by hexokinase: LOTGIDRAFT_124707, LOTGIDRAFT_164838, LOTGIDRAFT_233221.
beta-D-Glucose <=> beta-D-Glucose 6-phosphate. beta-D-Glucose + ADP <=> beta-D-Glucose 6-phosphate + AMP (R09086, EC 2.7.1.147). Catalysed by ADP-dependent glucokinase: LOTGIDRAFT_118992, LOTGIDRAFT_126443.
alpha-D-Glucose 6-phosphate => alpha-D-Glucose. alpha-D-Glucose 6-phosphate + H2O <=> alpha-D-Glucose + Orthophosphate (R01788, EC 3.1.3.9). Catalysed by glucose-6-phosphatase: LOTGIDRAFT_121500.
alpha-D-Glucose 6-phosphate <=> beta-D-Glucose 6-phosphate (R02739, EC 5.1.3.15, 5.3.1.9). Catalysed by glucose-6-phosphate 1-epimerase: LOTGIDRAFT_111836; glucose-6-phosphate isomerase: LOTGIDRAFT_217535.
alpha-D-Glucose 6-phosphate <=> beta-D-Fructose 6-phosphate (R02740, EC 5.3.1.9). Catalysed by glucose-6-phosphate isomerase: LOTGIDRAFT_217535.
2,3-Bisphospho-D-glycerate => 2-Phospho-D-glycerate. 2,3-Bisphospho-D-glycerate + H2O <=> 2-Phospho-D-glycerate + Orthophosphate (R09532, EC 3.1.3.80). Catalysed by multiple inositol-polyphosphate phosphatase / 2,3-bisphosphoglycerate 3-phosphatase: LOTGIDRAFT_110384.
Acetate => Acetyl-CoA. ATP + Acetate + CoA <=> AMP + Diphosphate + Acetyl-CoA (R00235, EC 6.2.1.1). Catalysed by acetyl-CoA synthetase: LOTGIDRAFT_128665, LOTGIDRAFT_215669.
Acetaldehyde <=> Acetate. Acetaldehyde + NAD+ + H2O <=> Acetate + NADH + H+ (R00710, EC 1.2.1.3). Catalysed by aldehyde dehydrogenase (NAD+): LOTGIDRAFT_177987, LOTGIDRAFT_216152; aldehyde dehydrogenase family 9 member A1: LOTGIDRAFT_139335; aldehyde dehydrogenase family 7 member A1: LOTGIDRAFT_112613.
Ethanol <=> Acetaldehyde. Ethanol + NADP+ <=> Acetaldehyde + NADPH + H+ (R00746, EC 1.1.1.2). Catalysed by alcohol dehydrogenase (NADP+): LOTGIDRAFT_113911.
Ethanol <=> Acetaldehyde. Ethanol + NAD+ <=> Acetaldehyde + NADH + H+ (R00754, EC 1.1.1.1). Catalysed by S-(hydroxymethyl)glutathione dehydrogenase / alcohol dehydrogenase: LOTGIDRAFT_228995, LOTGIDRAFT_228996.
D-Glucose 1-phosphate <=> alpha-D-Glucose 6-phosphate (R00959, EC 5.4.2.2). Catalysed by phosphoglucomutase: LOTGIDRAFT_102562; phosphoglucomutase / phosphopentomutase: LOTGIDRAFT_189430.

## Compounds on the reference map, across all species
Pyruvate; Acetyl-CoA; D-Glucose; Acetate; Oxaloacetate; Thiamin diphosphate; Phosphoenolpyruvate; Acetaldehyde; D-Fructose 6-phosphate; D-Glucose 1-phosphate; Glycerone phosphate; D-Glyceraldehyde 3-phosphate; (S)-Lactate; 3-Phospho-D-glycerate; beta-D-Glucose; 3-Phospho-D-glyceroyl phosphate; alpha-D-Glucose; D-Fructose 1,6-bisphosphate; Ethanol; 2-Phospho-D-glycerate; alpha-D-Glucose 6-phosphate; 2,3-Bisphospho-D-glycerate; beta-D-Glucose 6-phosphate; Salicin; 2-(alpha-Hydroxyethyl)thiamine diphosphate; Arbutin; Arbutin 6-phosphate; Salicin 6-phosphate; Enzyme N6-(lipoyl)lysine; Enzyme N6-(dihydrolipoyl)lysine; [Dihydrolipoyllysine-residue acetyltransferase] S-acetyldihydrolipoyllysine

## Modules complete in this genome
Glycolysis, core module involving three-carbon compounds (M00002)
Glycolysis (Embden-Meyerhof pathway), glucose => pyruvate (M00001)
Pyruvate oxidation, pyruvate => acetyl-CoA (M00307)

## Related pathways
Citrate cycle (TCA cycle); Pentose phosphate pathway; Starch and sucrose metabolism; Pyruvate metabolism; Propanoate metabolism
